Organism: Jezberella montanilacus. Proteins placed by automatic annotation (unreviewed entries).

Sub-pathway: UDP-alpha-D-glucuronate from UDP-alpha-D-glucose
Step 1 of 1: UDP-glucose 6-dehydrogenase (EC 1.1.1.22). Genes: BCM14_1438 (A0A2T0XI62)
  UDP-alpha-D-glucose + 2 NAD(+) + H2O = UDP-alpha-D-glucuronate + 2 NADH + 3 H(+) [RHEA:23596]

Pathway: UDP-alpha-D-glucuronate biosynthesis (nucleotide-sugar biosynthesis) in Jezberella montanilacus.
